Organism: Actinidia chinensis
Source: MapMan bin assignment (PLAZA 5.0)

Genes assigned to this bin (1):
- Actinidia31498

MapMan bin: Protein modification > phosphorylation > protein kinase (CDC7)
Identifier: 18.4.10
Parent bin: Protein modification > phosphorylation
